L-tyrosine biosynthesis in Streptomyces murinus

Class: Amino-acid biosynthesis. Proteins placed by automatic annotation (unreviewed entries).

Sub-pathway: (4-hydroxyphenyl)pyruvate from prephenate (NAD(+) route)
Step 1 of 1: prephenate dehydrogenase (EC 1.3.1.12). Genes: HDA42_001955 (A0A7W3NLP6)
  prephenate + NAD(+) = 3-(4-hydroxyphenyl)pyruvate + CO2 + NADH [RHEA:13869]
